Multi-process regulation > G-protein-dependent signalling > G-protein signalling regulator (RGS1)
Solanum lycopersicum, MapMan bin assignment (PLAZA 5.0)

Identifier: 27.9.3
Parent bin: Multi-process regulation > G-protein-dependent signalling

Genes assigned to this bin (1):
- Solyc05g014160.4
